Tyrosine metabolism - Thermococcus barossii
KEGG pathway tbs00350
Organism: Thermococcus barossii (Prokaryotes > Archaea > Methanobacteriota > Thermococcus)
The steps and any description are KEGG's general ones. This genome's genes are matched to them by orthology.
Class: Metabolism > Amino acid metabolism

## Reactions
* L-Tyrosine <=> 3-(4-Hydroxyphenyl)pyruvate. L-Tyrosine + 2-Oxoglutarate <=> 3-(4-Hydroxyphenyl)pyruvate + L-Glutamate (R00734, EC 2.6.1.1, 2.6.1.9). Catalysed by aspartate aminotransferase: A3L01_06925; histidinol-phosphate aminotransferase: A3L01_04165, A3L01_05120.
* L-Tyrosine => Tyramine. L-Tyrosine <=> Tyramine + CO2 (R00736, EC 4.1.1.25). Catalysed by tyrosine decarboxylase / aspartate 1-decarboxylase: A3L01_09510.

## Compounds on the reference map, across all species
Pyruvate; Succinate; L-Tyrosine; Fumarate; Phenol; Acetoacetate; Succinate semialdehyde; 3,4-Dihydroxy-L-phenylalanine; Tyramine; Hydroquinone; Homogentisate; L-Noradrenaline; 2,5-Dihydroxybenzoate; 4-Hydroxyphenylacetate; L-Adrenaline; 4-Coumarate; Dopaquinone; 4-Maleylacetoacetate; 3,5-Diiodo-L-tyrosine; 4-Fumarylacetoacetate; 3,4-Dihydroxyphenylacetate; 3-(4-Hydroxyphenyl)pyruvate; Maleic acid; L-Dopachrome; Thyroxine; Rosmarinate; Maleylpyruvate; N-Methyltyramine; Triiodothyronine; 3-Fumarylpyruvate; 3-Iodo-L-tyrosine; 2-Oxohept-3-enedioate; 4-Chlorophenylacetate; Dopamine; 4-Hydroxyphenylacetaldehyde; (R)-3-(4-Hydroxyphenyl)lactate; 3,4-Dihydroxyphenylacetaldehyde; 3-(3,4-Dihydroxyphenyl)pyruvate; 5-Carboxy-2-oxohept-3-enedioate; 5,6-Dihydroxyindole-2-carboxylate; 5-Carboxymethyl-2-hydroxymuconate; 3-Amino-3-(4-hydroxyphenyl)propanoate; 2-Hydroxy-5-carboxymethylmuconate semialdehyde; 4-(L-Alanin-3-yl)-2-hydroxy-cis,cis-muconate 6-semialdehyde; 5-(L-Alanin-3-yl)-2-hydroxy-cis,cis-muconate 6-semialdehyde; 4-Hydroxyphenylacetyl-CoA; 2-Hydroxy-3-(4-hydroxyphenyl)propenoate; 3,4-Dihydroxyphenylethyleneglycol; 3,4-Dihydroxymandelaldehyde; 5,6-Dihydroxyindole; Indole-5,6-quinone; 3,4-Dihydroxymandelate; 3-Methoxy-4-hydroxyphenylacetaldehyde; Homovanillate; 3-Methoxy-4-hydroxyphenylglycolaldehyde; 3-Methoxy-4-hydroxymandelate; Gentisate aldehyde; 3-Methoxytyramine; L-Metanephrine; L-Normetanephrine; 3-Hydroxyphenylacetate; 3-Methoxy-4-hydroxyphenylethyleneglycol; 4-Hydroxyphenylacetylglutamic acid; p-Hydroxyphenylacetylglycine; 2-Hydroxyhepta-2,4-dienedioate; 2-Carboxy-2,3-dihydro-5,6-dihydroxyindole; 4-Hydroxyphenylethanol; Salidroside; Stizolobate; Stizolobinate; Hordenine; 2,4-Dihydroxyhept-2-enedioate; 3,4-Dihydroxyphenylpropanoate; Cysteinyldopa; Phaeomelanin; Eumelanin; 5,6-Indolequinone-2-carboxylic acid; (R)-3-(3,4-Dihydroxyphenyl)lactate; Atromentin

## Related pathways
* Citrate cycle (TCA cycle); Phenylalanine metabolism; Phenylalanine, tyrosine and tryptophan biosynthesis; Pyruvate metabolism; Butanoate metabolism
